Pyruvate metabolism in Ponticaulis koreensis DSM 19734
Subsystem of EMBL GEMs Ponticaulis koreensis DSM 19734, a genome-scale metabolic model of Ponticaulis koreensis DSM 19734. It holds 7 reactions and 8 genes.
The model file names no subsystems; reactions are grouped by the subsystem or pathway that their identifiers have in BiGG, VMH, KEGG or MetaCyc, so a group may be only a fragment of its pathway.

reaction | equation | compartment | EC | gene rule | PMID
ACS: Acetyl-CoA synthetase | Acetate + ATP + Coenzyme A → Acetyl-CoA + AMP + Diphosphate | cytosol | 6.2.1.1 | WP_022695627.1 or WP_022695689.1 or WP_022696241.1 | -
ALR3: Aldose reductase (acetol) | Acetol + H+ + Nicotinamide adenine dinucleotide phosphate - reduced → (S)-Propane-1,2-diol + Nicotinamide adenine dinucleotide phosphate | cytosol | - | - | -
LacR: Lactate racemase | L-Lactate ⇌ D-Lactate | cytosol | 5.1.2.1 | - | -
LALDO: D-Lactaldehyde NAD+ oxidoreductase (glutathione-formylating) | Reduced glutathione + D-Lactaldehyde + Nicotinamide adenine dinucleotide ⇌ H+ + (R)-S-Lactoylglutathione + Nicotinamide adenine dinucleotide - reduced | cytosol | - | WP_022694025.1 | -
OAADC: Oxaloacetate decarboxylase | H+ + Oxaloacetate → CO2 + Pyruvate | cytosol | 4.1.1.3 | WP_022693000.1 | -
ALCD2ir: Alcohol dehydrogenase  reverse rxn  acetaldehyde   ethanol | Acetaldehyde + H+ + Nicotinamide adenine dinucleotide - reduced → Ethanol + Nicotinamide adenine dinucleotide | cytosol | 1.1.1.71 | WP_022693337.1 | -
ALCD2x: Alcohol dehydrogenase (ethanol) | Ethanol + Nicotinamide adenine dinucleotide ⇌ Acetaldehyde + H+ + Nicotinamide adenine dinucleotide - reduced | cytosol | 1.1.1.71 | WP_022693337.1 or WP_022693499.1 or WP_022694025.1 or WP_022695688.1 | -

Genes: WP_022695627.1, WP_022695689.1, WP_022696241.1, WP_022693337.1, WP_022693499.1, WP_022694025.1, WP_022695688.1, WP_022693000.1